DNA replication - Nitratidesulfovibrio liaohensis
KEGG pathway clih03030
Organism: Nitratidesulfovibrio liaohensis (Prokaryotes > Bacteria > Thermodesulfobacteriota > Nitratidesulfovibrio)
The steps and any description are KEGG's general ones. This genome's genes are matched to them by orthology.
Only part of this genome's gene assignments is listed here.
Class: Genetic Information Processing > Replication and repair

## Genes
* ligA (KPS_000570): DNA ligase (NAD+) [K01972; EC 6.5.1.2]
* dnaB (KPS_001633): replicative DNA helicase [K02314; EC 5.6.2.3]
* dnaG (KPS_000615): DNA primase [K02316; EC 2.7.7.101]
* dnaE (KPS_000152): DNA polymerase III subunit alpha [K02337; EC 2.7.7.7]
* KPS_002320: DNA polymerase III subunit beta [K02338; EC 2.7.7.7]
* KPS_003542: DNA polymerase III subunit delta [K02340; EC 2.7.7.7]
* KPS_002181: DNA polymerase III subunit delta' [K02341; EC 2.7.7.7]
* KPS_000419: DNA polymerase III subunit epsilon [K02342; EC 2.7.7.7]
* dnaX (KPS_002635): DNA polymerase III subunit gamma/tau [K02343; EC 2.7.7.7]
* rnhA (KPS_003099): ribonuclease HI [K03469; EC 3.1.26.4]
* KPS_003327: ribonuclease HII [K03470; EC 3.1.26.4]
